Organism: Solanum lycopersicum
Source: MapMan bin assignment (MapMan store resource 539)

Neutral (2):
- LOC101251446 (neutral ceramidase 1)
- Solyc04g082190

Alkaline (2):
- LOC101257860 (alkaline ceramidase)
- Solyc09g092120

Alkaline (1):
LOC101267330

MapMan bin: Lipid metabolism > sphingolipid metabolism > sphingolipid homeostasis > ceramidase activities
Identifier: 5.4.6.1
Parent bin: Lipid metabolism > sphingolipid metabolism > sphingolipid homeostasis
Child terms with annotated genes: Lipid metabolism > sphingolipid metabolism > sphingolipid homeostasis > ceramidase activities > neutral ceramidase (NCER) (2); Lipid metabolism > sphingolipid metabolism > sphingolipid homeostasis > ceramidase activities > alkaline ceramidase (ACER) (2); Lipid metabolism > sphingolipid metabolism > sphingolipid homeostasis > ceramidase activities > alkaline ceramidase (TOD1) (1)
